Organism: Zea mays CML52
Source: MaizeGDB_E2P2_CML52 E2P2 pathway table (computationally predicted pathway/genome database)
The source copy stores no step order; order and directions below are inferred from shared metabolites.

Reaction steps:
1. a carboxy-adenylated [small subunit of molybdopterin synthase] + a [molybdopterin synthase sulfurtransferase]-S-sulfanyl-L-cysteine + a reduced two electron carrier => a thiocarboxylated [small subunit of molybdopterin synthase] + a [molybdopterin synthase sulfurtransferase]-L-cysteine + AMP + an oxidized electron carrier + H+ (EC 2.8.1.11)
   enzyme: molybdopterin synthase sulfurtransferase, encoded by Zm00019ab072540, Zm00019ab073300, Zm00019ab178510, Zm00019ab362780
   follows step 5
2. S-adenosyl-L-methionine + GTP + a reduced two electron carrier => (8S)-3',8-cyclo-7,8-dihydroguanosine 5'-triphosphate + L-methionine + 5'-deoxyadenosine + an oxidized electron carrier + H+ (EC 4.1.99.22)
   enzyme: GTP 3',8-cyclase, encoded by Zm00019ab078330, Zm00019ab234090
3. (8S)-3',8-cyclo-7,8-dihydroguanosine 5'-triphosphate => cyclic pyranopterin phosphate + diphosphate (EC 4.6.1.17)
   enzyme: cyclic pyranopterin monophosphate synthase, encoded by Zm00019ab078330
4. cyclic pyranopterin phosphate + 2 thiocarboxylated [small subunit of molybdopterin synthase] + H2O => molybdopterin + 2 small subunit of molybdopterin synthase + 3 H+ (EC 2.8.1.12)
   enzyme: molybdopterin synthase, encoded by Zm00019ab198380
   follows step 1
5. a small subunit of molybdopterin synthase + ATP + H+ => a carboxy-adenylated [small subunit of molybdopterin synthase] + diphosphate (EC 2.7.7.80)
   enzyme: molybdopterin-synthase adenylyltransferase, encoded by Zm00019ab072540, Zm00019ab073300, Zm00019ab178510, Zm00019ab362780
6. adenylyl-molybdopterin + molybdate + H+ => MoO2-molybdopterin cofactor + AMP + H2O (EC 2.10.1.1)
   enzyme: molybdopterin molybdotransferase, encoded by Zm00019ab418960

Genes (8): Zm00019ab072540, Zm00019ab073300, Zm00019ab178510, Zm00019ab362780, Zm00019ab078330, Zm00019ab234090, Zm00019ab198380, Zm00019ab418960

The pathway described above is: molybdenum cofactor biosynthesis

Identifier: PWY-6823
Pathway class: Molybdenum-Containing Cofactor Biosynthesis
Linked pathways: molybdopterin -> molybdenum cofactor biosynthesis
Evidence in the reference record: experimental

Summary (from the reference record of this pathway):
General Background The transition element molybdenum (Mo) has been long known as an essential micronutrient across the kingdoms of plants, animals, fungi and bacteria. However, molybdate itself is catalytically inactive and, with the exception of bacterial nitrogenase, needs to be activated through complexation by a special cofactor. There are several molybdenum cofactors, including molybdopterin (MPT), guanylyl molybdenum cofactor (MGD), cytidylyl molybdenum cofactor, or others [PMID 1587808]. The chemical nature and biosynthesis of molybdenum cofactors have been investigated in detail in bacteria [PMID 7836363, 8514783, 8514782, 1587808, 14761975] and plants [PMID 16669776, 16784786, 12147719, 16234918, 9421926]. All of the different cofactors are synthesized from molybdopterin (MPT). The variability of the molybdenum cofactors found in bacteria is achieved by the attachment of GMP, AMP, IMP, or CMP to the phosphate group of MPT. The MPT structure is conserved in all organisms and it has been demonstrated that its biosynthesis is preserved in bacteria and plants alike. It is produced from GTP via cyclic pyranopterin monophosphate (precursor Z) in two steps catalyzed by cyclic pyranopterin monophosphate synthase and molybdopterin synthase [PMID 7890743]. The small subunits of MPT synthases from different organisms (such as the bacterial MoaD protein) contain a double glycine motif at the C terminus. The free carboxylate group of the terminal glycine is activated by an accessory protein (MoeB in bacteria, MOCS3 in humans and Cnx5 in plants) to a carboxy-adenylate form, which is then sulfurylated by a sulfurase, resulting in a thiocarboxylate. Each small subunit in the complex donates the sulfur atom of the thiocarboxylate to cyclic pyranopterin monophosphate, resulting in formation of molybdopterin [PMID 11459846]. The insertion of Mo into molybdopterin, forming the biologically active prosthetic group, is catalyzed in eukaryotes by a multifunctional two-domain protein. The protein first activates molybdopterin to adenylyl-molybdopterin [PMID 15504727, 9341109, 11554796, 12590921, 10823911] and then inserts molybdate into the cofactor in a step that involves AMP cleavage [PMID 16636046, 15504727]. In a somewhat analogous manner, in Escherichia coli the MoeA protein mediates ligation of Mo to molybdopterin while the MogA protein enhances this process in an ATP-dependent manner [PMID 17198377]. The insertion of Mo coincides with the release of copper bound to the molybdopterin dithiolate sulfur [PMID 15306815] which seems to play a more stabilizing role of MPT-AMP than being actively involved in Mo insertion [PMID 16636046]. About This Pathway A difference between the prokaryotic and eukaryotic pathways occurs early in the pathway. In the bacterial pathway, the cysteine desulfurase (IscS) transfers a sulfur atom from L-cysteine directly to the small subunit of the MPT synthase, MoaD. In the eukaryotic pathway the sulfur from L-cysteine is first transferred to a cysteine desulfurylase (NFS1) [PMID 18650437], which transfers it to the sulfurylase domain of MOCS3. The latter transfers the sulfur to the small subunit of the molybdopterin synthase. Other differences between the two pathways are at the enzyme level. Some of the eukaryotic enzymes are fusion proteins with two functional domains, each catalyzing a different step in the pathway, while the bacterial proteins are single domain enzymes and catalyze only a single step.
